AGORA2 Streptococcus sp I G2: Squalene and cholesterol synthesis
Organism: Streptococcus sp I G2
5 reactions and 5 genes.

reaction | equation | compartment | EC | gene rule | PMID
HMGCOAS: Hydroxymethylglutaryl CoA synthase | CoA + H+ + Hydroxymethylglutaryl-CoA <-> Acetoacetyl-CoA + Acetyl-CoA + H2O | cytosol | 2.3.3.10 | 1156431.4.peg.1186 | -
MEVK1c: Mevalonate Kinase (ATP) Cytosol | ATP + (R)-mevalonate -> (R)-5-phosphonatomevalonate(3-) + ADP + H+ | cytosol | - | 1156431.4.peg.1191 | -
PMEVKc: Phosphomevalonate Kinase, Cytosol | (R)-5-phosphonatomevalonate(3-) + ATP -> (R)-5-Diphosphomevalonate + ADP | cytosol | - | 1156431.4.peg.1189 | -
DPMVDc: Diphosphomevalonate Decarboxylase, Cytosol | (R)-5-Diphosphomevalonate + ATP -> ADP + CO2 + Isopentenyl diphosphate + phosphate | cytosol | - | 1156431.4.peg.1190 | -
IPDDI: Isopentenyl-Diphosphate D-Isomerase | Isopentenyl diphosphate <-> Dimethylallyl diphosphate | cytosol | 5.3.3.2 | 1156431.4.peg.1188 | -

Genes: 1156431.4.peg.1190, 1156431.4.peg.1186, 1156431.4.peg.1188, 1156431.4.peg.1191, 1156431.4.peg.1189